A KEGG organism pathway
Organism: Corynebacterium efficiens (Prokaryotes > Bacteria > Actinomycetota > Corynebacterium)
Projected from a reference pathway through KEGG orthologs, so not all of it need apply to this organism.

[Reaction sequence 1]
Step 1: Catechol => cis,cis-Muconate. Catechol + Oxygen <=> cis,cis-Muconate (R00817, EC 1.13.11.1). Catalysed by catechol 1,2-dioxygenase: CE2304.
Step 2: cis,cis-Muconate <=> (S)-5-Oxo-2,5-dihydrofuran-2-acetate (R06989, EC 5.5.1.1). Catalysed by muconate cycloisomerase: CE2303.
Step 3: (S)-5-Oxo-2,5-dihydrofuran-2-acetate <=> 2-Oxo-2,3-dihydrofuran-5-acetate (R06990, EC 5.3.3.4). Catalysed by muconolactone D-isomerase: CE2302.
Step 4: 2-Oxo-2,3-dihydrofuran-5-acetate => 3-Oxoadipate. 2-Oxo-2,3-dihydrofuran-5-acetate + H2O <=> 3-Oxoadipate (R02991, EC 3.1.1.24). Catalysed by 3-oxoadipate enol-lactonase: CE2296.

[Further reactions]
* Cyclohexane-1-carbonyl-CoA => Cyclohex-1-ene-1-carbonyl-CoA. Cyclohexane-1-carbonyl-CoA + Acceptor <=> Cyclohex-1-ene-1-carbonyl-CoA + Reduced acceptor (R05619, EC 1.3.-.-). Catalysed by cyclohexanecarboxyl-CoA dehydrogenase: CE2779.
* 2-Hydroxycyclohexane-1-carbonyl-CoA => 2-Oxocyclohexane-1-carbonyl-CoA. 2-Hydroxycyclohexane-1-carbonyl-CoA + NAD+ <=> 2-Oxocyclohexane-1-carbonyl-CoA + NADH + H+ (R05582, EC 1.1.1.-). Catalysed by 2-hydroxycyclohexanecarboxyl-CoA dehydrogenase: CE2774, CE2778.
* Cyclohexane-1-carboxylate => trans-4-Hydroxycyclohexanecarboxylate. Cyclohexane-1-carboxylate + 2 Reduced ferredoxin + Oxygen + 2 H+ <=> trans-4-Hydroxycyclohexanecarboxylate + 2 Oxidized ferredoxin + H2O (R13327, EC 1.14.15.40). Catalysed by 3-phenylpropionate/trans-cinnamate dioxygenase ferredoxin reductase component: CE0557; ferredoxin, 2Fe-2S: CE0558.
* Catechol => 2-Hydroxymuconate semialdehyde. Catechol + Oxygen <=> 2-Hydroxymuconate semialdehyde (R00816, EC 1.13.11.2). Catalysed by catechol 2,3-dioxygenase: CE1988.
* 2-Maleylacetate => 3-Oxoadipate. 3-Oxoadipate + NAD+ <=> 2-Maleylacetate + NADH + H+ (R02988, EC 1.3.1.32). Catalysed by maleylacetate reductase: CE2892.
* 2-Maleylacetate => 3-Oxoadipate. 3-Oxoadipate + NADP+ <=> 2-Maleylacetate + NADPH + H+ (R02989, EC 1.3.1.32). Catalysed by maleylacetate reductase: CE2892.
* 3,4-Dihydroxybenzoate => 3-Carboxy-cis,cis-muconate. 3,4-Dihydroxybenzoate + Oxygen <=> 3-Carboxy-cis,cis-muconate (R01631, EC 1.13.11.3). Catalysed by protocatechuate 3,4-dioxygenase, alpha subunit: CE2300; protocatechuate 3,4-dioxygenase, beta subunit: CE2301.
* 3-Carboxy-cis,cis-muconate => 2-Carboxy-2,5-dihydro-5-oxofuran-2-acetate. 2-Carboxy-2,5-dihydro-5-oxofuran-2-acetate <=> 3-Carboxy-cis,cis-muconate (R03307, EC 5.5.1.2). Catalysed by 3-carboxy-cis,cis-muconate cycloisomerase: CE2299.
* 2-Carboxy-2,5-dihydro-5-oxofuran-2-acetate <=> 2-Oxo-2,3-dihydrofuran-5-acetate. 2-Carboxy-2,5-dihydro-5-oxofuran-2-acetate <=> 2-Oxo-2,3-dihydrofuran-5-acetate + CO2 (R03470, EC 4.1.1.44). Catalysed by 4-carboxymuconolactone decarboxylase: CE1088, CE2298.
* 4-Hydroxybenzoate <=> 3,4-Dihydroxybenzoate. 4-Hydroxybenzoate + Oxygen + NADPH + H+ <=> 3,4-Dihydroxybenzoate + NADP+ + H2O (R01298, EC 1.14.13.2). Catalysed by p-hydroxybenzoate 3-monooxygenase: CE1133.
* 3-Hydroxypimeloyl-CoA => 3-Oxopimeloyl-CoA. 3-Hydroxypimeloyl-CoA + NAD+ <=> 3-Oxopimeloyl-CoA + NADH + H+ (R05305, EC 1.1.1.35). Catalysed by 3-hydroxyacyl-CoA dehydrogenase: CE0722.
* Glutaryl-CoA => Crotonoyl-CoA. Glutaryl-CoA + Electron-transferring flavoprotein <=> Crotonoyl-CoA + Reduced electron-transferring flavoprotein + CO2 (R02488, EC 1.3.8.6). Catalysed by glutaryl-CoA dehydrogenase: CE0324, CE0723, CE0729, CE2777.
* (S)-3-Hydroxybutanoyl-CoA => Acetoacetyl-CoA. (S)-3-Hydroxybutanoyl-CoA + NADP+ <=> Acetoacetyl-CoA + NADPH + H+ (R01976, EC 1.1.1.157). Catalysed by 3-hydroxybutyryl-CoA dehydrogenase: CE0323, CE0675, CE2775.
* Acetoacetyl-CoA => Acetyl-CoA. 2 Acetyl-CoA <=> CoA + Acetoacetyl-CoA (R00238, EC 2.3.1.9). Catalysed by acetyl-CoA C-acetyltransferase: CE0731, CE1270, CE2295.
* 3-Hydroxybenzoate => 2,5-Dihydroxybenzoate. 3-Hydroxybenzoate + Oxygen + NADH + H+ <=> 2,5-Dihydroxybenzoate + NAD+ + H2O (R02589, EC 1.14.13.24). Catalysed by 3-hydroxybenzoate 6-monooxygenase: CE2863.
* 3-Sulfocatechol => 2-Hydroxymuconate. 3-Sulfocatechol + Oxygen + H2O <=> 2-Hydroxymuconate + Sulfite (R07795, EC 1.13.11.2). Catalysed by catechol 2,3-dioxygenase: CE1988.
* Benzoate => (1R,6S)-1,6-Dihydroxycyclohexa-2,4-diene-1-carboxylate. Benzoate + NADH + H+ + Oxygen <=> (1R,6S)-1,6-Dihydroxycyclohexa-2,4-diene-1-carboxylate + NAD+ (R05621, EC 1.14.12.10). Catalysed by benzoate/toluate 1,2-dioxygenase subunit alpha: CE2305; benzoate/toluate 1,2-dioxygenase subunit beta: CE2306; benzoate/toluate 1,2-dioxygenase reductase component: CE2307.
* (1R,6S)-1,6-Dihydroxycyclohexa-2,4-diene-1-carboxylate => Catechol. (1R,6S)-1,6-Dihydroxycyclohexa-2,4-diene-1-carboxylate + NAD+ <=> Catechol + NADH + CO2 + H+ (R00813, EC 1.3.1.25). Catalysed by dihydroxycyclohexadiene carboxylate dehydrogenase: CE2308.
* Benzoate => (1R,6S)-1,6-Dihydroxycyclohexa-2,4-diene-1-carboxylate. Benzoate + NADPH + H+ + Oxygen <=> (1R,6S)-1,6-Dihydroxycyclohexa-2,4-diene-1-carboxylate + NADP+ (R05622, EC 1.14.12.10). Catalysed by benzoate/toluate 1,2-dioxygenase subunit alpha: CE2305; benzoate/toluate 1,2-dioxygenase subunit beta: CE2306; benzoate/toluate 1,2-dioxygenase reductase component: CE2307.

The pathway described above: Benzoate degradation - Corynebacterium efficiens
KEGG pathway cef00362
Class: Metabolism > Xenobiotics biodegradation and metabolism

[Modules complete in this genome]
* Benzoate degradation, benzoate => catechol / methylbenzoate => methylcatechol (M00551)
* Catechol ortho-cleavage, catechol => 3-oxoadipate (M00568)
